External stimuli response > gravity > sensing and signalling > signalling protein factor (ARG1)
Eucalyptus grandis, MapMan bin assignment (PLAZA 5.0)

Identifier: 26.3.1.7
Parent bin: External stimuli response > gravity > sensing and signalling

Genes assigned to this bin (3):
- LOC104433565 (chaperone protein dnaJ 16)
- LOC104433265 (chaperone protein dnaJ 15)
- LOC104453779 (chaperone protein dnaJ 15)
